5-phospho-alpha-D-ribose 1-diphosphate biosynthesis in Hallella mizrahii

Class: Metabolic intermediate biosynthesis. Proteins placed by automatic annotation (unreviewed entries).

Sub-pathway: 5-phospho-alpha-D-ribose 1-diphosphate from D-ribose 5-phosphate (route I)
Step 1 of 1: ribose-phosphate diphosphokinase (EC 2.7.6.1). Genes: prs (FYJ73_01295, A0A7K0KBM8)
  D-ribose 5-phosphate + ATP = 5-phospho-alpha-D-ribose 1-diphosphate + AMP + H(+) [RHEA:15609]
